# Pentose phosphate pathway - Thiothrix winogradskyi
KEGG pathway twn00030
Organism: Thiothrix winogradskyi (Prokaryotes > Bacteria > other Gammaproteobacteria > Thiothrix)
Projected from a reference pathway through KEGG orthologs, so not all of it need apply to this organism.
Class: Metabolism > Carbohydrate metabolism

[Pentose phosphate pathway (Pentose phosphate cycle) (module M00004, complete in this genome)]
1) beta-D-Glucose 6-phosphate => D-Glucono-1,5-lactone 6-phosphate. beta-D-Glucose 6-phosphate + NADP+ <=> D-Glucono-1,5-lactone 6-phosphate + NADPH + H+ (R02736, EC 1.1.1.363, 1.1.1.49). Catalysed by glucose-6-phosphate 1-dehydrogenase: zwf (L2Y54_15535). Alternatively: beta-D-Glucose 6-phosphate + NAD+ <=> D-Glucono-1,5-lactone 6-phosphate + NADH + H+ (R10907, EC 1.1.1.363). Catalysed by glucose-6-phosphate 1-dehydrogenase: zwf.
2) D-Glucono-1,5-lactone 6-phosphate => 6-Phospho-D-gluconate. D-Glucono-1,5-lactone 6-phosphate + H2O <=> 6-Phospho-D-gluconate (R02035, EC 3.1.1.31). Catalysed by 6-phosphogluconolactonase: pgl (L2Y54_15530).
3) 6-Phospho-D-gluconate => D-Ribulose 5-phosphate. 6-Phospho-D-gluconate + NADP+ <=> D-Ribulose 5-phosphate + CO2 + NADPH + H+ (R01528, EC 1.1.1.44). Catalysed by 6-phosphogluconate dehydrogenase: gnd (L2Y54_15540). Alternatively: 6-Phospho-D-gluconate + NAD+ <=> D-Ribulose 5-phosphate + CO2 + NADH + H+ (R10221, EC 1.1.1.343). Catalysed by 6-phosphogluconate dehydrogenase: gnd.
4) D-Ribulose 5-phosphate <=> D-Xylulose 5-phosphate (R01529, EC 5.1.3.1). Catalysed by ribulose-phosphate 3-epimerase: rpe (L2Y54_17270).
5) From the product of step 3: D-Ribulose 5-phosphate <=> D-Ribose 5-phosphate. D-Ribose 5-phosphate <=> D-Ribulose 5-phosphate (R01056, EC 5.3.1.6). Catalysed by ribose 5-phosphate isomerase A: rpiA (L2Y54_06975).
6) D-Ribose 5-phosphate + D-Xylulose 5-phosphate <=> Sedoheptulose 7-phosphate + D-Glyceraldehyde 3-phosphate. Sedoheptulose 7-phosphate + D-Glyceraldehyde 3-phosphate <=> D-Ribose 5-phosphate + D-Xylulose 5-phosphate (R01641, EC 2.2.1.1). Catalysed by transketolase: tkt (L2Y54_05920).
7) Sedoheptulose 7-phosphate + D-Glyceraldehyde 3-phosphate <=> D-Erythrose 4-phosphate + D-Fructose 6-phosphate (R08575, EC 2.2.1.2). Catalysed by transaldolase: fsa (L2Y54_02980), tal (L2Y54_13660).
8) D-Erythrose 4-phosphate + D-Xylulose 5-phosphate <=> D-Fructose 6-phosphate + D-Glyceraldehyde 3-phosphate. D-Fructose 6-phosphate + D-Glyceraldehyde 3-phosphate <=> D-Erythrose 4-phosphate + D-Xylulose 5-phosphate (R01067, EC 2.2.1.1). Catalysed by transketolase: tkt.
9) D-Fructose 6-phosphate <=> alpha-D-Glucose 6-phosphate. alpha-D-Glucose 6-phosphate <=> D-Fructose 6-phosphate (R13199, EC 5.3.1.9). Catalysed by glucose-6-phosphate isomerase: pgi (L2Y54_04610).
10) alpha-D-Glucose 6-phosphate <=> beta-D-Glucose 6-phosphate (R02739, EC 5.3.1.9). Catalysed by glucose-6-phosphate isomerase: pgi.

[Formaldehyde assimilation, ribulose monophosphate pathway (module M00345, partly present)]
1) D-Ribulose 5-phosphate + Formaldehyde <=> D-arabino-Hex-3-ulose 6-phosphate. Reaction R05338. No gene is listed for this step.
2) D-arabino-Hex-3-ulose 6-phosphate <=> D-Fructose 6-phosphate. Reaction R05339. No gene is listed for this step.
3) D-Fructose 6-phosphate => D-Fructose 1,6-bisphosphate. ATP + D-Fructose 6-phosphate <=> ADP + D-Fructose 1,6-bisphosphate (R00756, EC 2.7.1.11). Catalysed by ATP-dependent phosphofructokinase / diphosphate-dependent phosphofructokinase: L2Y54_05810.
4) D-Fructose 1,6-bisphosphate <=> D-Glyceraldehyde 3-phosphate. D-Fructose 1,6-bisphosphate <=> Glycerone phosphate + D-Glyceraldehyde 3-phosphate (R01068, EC 4.1.2.13). Catalysed by fructose-bisphosphate aldolase, class II: fba (L2Y54_05940).

[Further reactions]
- D-Ribose 5-phosphate <=> 5-Phospho-alpha-D-ribose 1-diphosphate. ATP + D-Ribose 5-phosphate <=> AMP + 5-Phospho-alpha-D-ribose 1-diphosphate (R01049, EC 2.7.6.1). Catalysed by ribose-phosphate pyrophosphokinase: L2Y54_19065.
- D-Glyceraldehyde => D-Glycerate. D-Glyceraldehyde + H2O + Oxidized ferredoxin <=> D-Glycerate + H+ + Reduced ferredoxin (R08571, EC 1.2.7.5). Catalysed by aldehyde:ferredoxin oxidoreductase: L2Y54_08065.
- D-Xylulose 5-phosphate => D-Glyceraldehyde 3-phosphate. D-Xylulose 5-phosphate + Orthophosphate <=> Acetyl phosphate + D-Glyceraldehyde 3-phosphate + H2O (R01621, EC 4.1.2.9). Catalysed by xylulose-5-phosphate/fructose-6-phosphate phosphoketolase: L2Y54_13675.
- D-Fructose 6-phosphate <=> D-Fructose 1,6-bisphosphate. Diphosphate + D-Fructose 6-phosphate <=> Orthophosphate + D-Fructose 1,6-bisphosphate (R00764, EC 2.7.1.90). Catalysed by ATP-dependent phosphofructokinase / diphosphate-dependent phosphofructokinase: L2Y54_05810.
- alpha-D-Glucose 6-phosphate <=> beta-D-Fructose 6-phosphate (R02740, EC 5.3.1.9). Catalysed by glucose-6-phosphate isomerase: pgi.
- D-Glycerate => 2-Phospho-D-glycerate. D-Glycerate + ATP <=> 2-Phospho-D-glycerate + ADP (R08572, EC 2.7.1.165). Catalysed by glycerate 2-kinase: L2Y54_17355.
- alpha-D-Ribose 1-phosphate <=> D-Ribose 5-phosphate (R01057, EC 5.4.2.2). Catalysed by phosphoglucomutase: L2Y54_19330; phosphomannomutase / phosphoglucomutase: L2Y54_16870.

[Modules complete in this genome]
- Pentose phosphate pathway (Pentose phosphate cycle) (M00004)
- PRPP biosynthesis, ribose-5P => PRPP (M00005)
- Pentose phosphate pathway, oxidative phase, glucose-6P => ribulose-5P (M00006)
- Pentose phosphate pathway, non-oxidative phase, fructose-6P => ribose-5P (M00007)
